One subsystem of EMBL GEMs Pseudoruegeria aquimaris CECT 7680, a genome-scale metabolic model of Pseudoruegeria aquimaris CECT 7680: 4 reactions and 4 genes.
The model file names no subsystems; reactions are grouped by the subsystem or pathway that their identifiers have in BiGG, VMH, KEGG or MetaCyc, so a group may be only a fragment of its pathway.

1. Glycine C acetyltransferase  irreversible, EC 2.3.1.37
   L-2-Amino-3-oxobutanoate + Coenzyme A -> Acetyl-CoA + Glycine  (cytosol)
   Genes: WP_085867878.1

2. HSDx, EC 1.1.1.3
   L-Homoserine + Nicotinamide adenine dinucleotide <-> L-Aspartate 4-semialdehyde + H+ + Nicotinamide adenine dinucleotide - reduced  (cytosol)
   Genes: WP_085869441.1

3. L-allo-Threonine Aldolase, EC 4.1.2.5
   L-Allo-threonine -> Acetaldehyde + Glycine  (cytosol)
   Genes: WP_085868585.1 or WP_085869531.1

4. Threonine aldolase, EC 4.1.2.5
   L-Threonine -> Acetaldehyde + Glycine  (cytosol)
   Genes: WP_085868585.1 or WP_085869531.1

Subsystem: Glycine, serine, alanine, and threonine metabolism